A KEGG organism pathway
Organism: Rhinolophus hipposideros (lesser horseshoe bat) (Eukaryotes > Animals > Mammals > Chiroptera)
Derived from the reference map by orthology, which does not show that the pathway is active here.
Only part of this genome's gene assignments is listed here.

Interactions and regulation (reference wiring, genes placed by orthology)
* Key: -> activation, -| inhibition, => induced expression, =| repressed expression, --- binding, -+- dissociation, ..> indirect effect, -/- lost interaction, ... state change.
* HGS --- TSG101

Genes
* LOC308507581 (308507581): C-C chemokine receptor type 5 [K04180]
* CREBBP (308493412): E1A/CREB-binding protein [K04498; EC 2.3.1.48]
* EP300 (308502650): E1A/CREB-binding protein [K04498; EC 2.3.1.48]
* KAT2A (308488025): histone acetyltransferase [K06062; EC 2.3.1.48]
* LOC308505686 (308505686): histone acetyltransferase [K06062; EC 2.3.1.48]
* KAT2B (308507087): histone acetyltransferase [K06062; EC 2.3.1.48]
* CD4 (308502805): T-cell surface glycoprotein CD4 [K06454]
* MAP1A (308497452): microtubule-associated protein 1 [K10429]
* MAP1B (308500261): microtubule-associated protein 1 [K10429]
* MAP1S (308509502): microtubule-associated protein 1 [K10429]
* HGS (308488439): hepatocyte growth factor-regulated tyrosine kinase substrate [K12182]
* TSG101 (308503278): ESCRT-I complex subunit TSG101 [K12183]
* XPO1 (308506146): exportin-1 [K14290]
* NUP153 (308501289): nuclear pore complex protein Nup153 [K14296]
* MX2 (308503349): interferon-induced GTP-binding protein Mx [K14754]
* MX1 (308507156): interferon-induced GTP-binding protein Mx [K14754]
* SUPT4H1 (308488506): transcription elongation factor SPT4 [K15171]
* TNPO3 (308492995): transportin-3 [K15436]
* BICD1 (308501638): protein bicaudal D [K18739]
* SAMHD1 (308491287): deoxynucleoside triphosphate triphosphohydrolase SAMHD1 [K22544; EC 3.1.5.-]

The pathway described above: Viral life cycle - HIV-1 - Rhinolophus hipposideros (lesser horseshoe bat)
KEGG pathway rhii03250
Class: Genetic Information Processing > Information processing in viruses
